A KEGG organism pathway
Organism: Shewanella vesiculosa (Prokaryotes > Bacteria > other Gammaproteobacteria > Shewanella)
Projected from a reference pathway through KEGG orthologs, so not all of it need apply to this organism.
Only part of this genome's gene assignments is listed here.

Reactions:
* 4-Maleylacetoacetate <=> 4-Fumarylacetoacetate (R03181, EC 5.2.1.2). Catalysed by maleylacetoacetate isomerase: maiA (KDH10_001540).

The pathway described above: Styrene degradation - Shewanella vesiculosa
KEGG pathway svm00643
Class: Metabolism > Xenobiotics biodegradation and metabolism
